# Taurine and hypotaurine metabolism - Limnospira indica
KEGG pathway lix00430
Organism: Limnospira indica (Prokaryotes > Bacteria > Cyanobacteriota > Limnospira)
The steps and any description are KEGG's general ones. This genome's genes are matched to them by orthology.
Only part of this genome's gene assignments is listed here.
Class: Metabolism > Metabolism of other amino acids

Phosphate acetyltransferase-acetate kinase pathway, acetyl-CoA => acetate (module M00579, complete in this genome)
1) Acetyl-CoA <=> Acetyl phosphate. Acetyl-CoA + Orthophosphate <=> CoA + Acetyl phosphate (R00230, EC 2.3.1.8). Catalysed by phosphate acetyltransferase: pta (H2674_02050).
2) Acetyl phosphate <=> Acetate. ATP + Acetate <=> ADP + Acetyl phosphate (R00315, EC 2.7.2.1). Catalysed by acetate kinase: H2674_20645.

Further reactions
  Taurine => 5-L-Glutamyl-taurine. (5-L-Glutamyl)-peptide + Taurine <=> Peptide + 5-L-Glutamyl-taurine (R01687, EC 2.3.2.2). Catalysed by gamma-glutamyltranspeptidase / glutathione hydrolase: ggt (H2674_15585).
  L-Alanine <=> Pyruvate. L-Alanine + NAD+ + H2O <=> Pyruvate + Ammonia + NADH + H+ (R00396, EC 1.4.1.1). Catalysed by alanine dehydrogenase: ald (H2674_13880).

Modules complete in this genome
  Phosphate acetyltransferase-acetate kinase pathway, acetyl-CoA => acetate (M00579)
